One subsystem of EMBL GEMs Neorhizobium galegae bv orientalis str HAMBI 540, a genome-scale metabolic model of Neorhizobium galegae bv orientalis str HAMBI 540: 18 reactions and 21 genes.
The model file names no subsystems; reactions are grouped by the subsystem or pathway that their identifiers have in BiGG, VMH, KEGG or MetaCyc, so a group may be only a fragment of its pathway.

1. 3-hydroxyisobutyryl-CoA hydrolase, EC 3.1.2.4
   H2O + (S)-3-Hydroxyisobutyryl-CoA => Coenzyme A + H+ + 3-Hydroxy-2-methylpropanoate  (cytosol)

2. 3-hydroxyisobutyrate dehydrogenase, EC 1.1.1.35
   Nicotinamide adenine dinucleotide + 3-Hydroxy-2-methylpropanoate => H+ + Nicotinamide adenine dinucleotide - reduced + (S)-Methylmalonate semialdehyde  (cytosol)
   Genes: WP_038590006.1

3. Acetolactate synthase, EC 2.2.1.6
   H+ + 2 Pyruvate => (S)-2-Acetolactate + CO2  (cytosol)
   Genes: WP_038587656.1 or (WP_038543428.1 and WP_038587453.1)

4. Ketol-acid reductoisomerase (2,3-dihydroxy-3-methylbutanoate), EC 1.1.1.86
   (R)-2,3-Dihydroxy-3-methylbutanoate + Nicotinamide adenine dinucleotide phosphate <=> (S)-2-Acetolactate + H+ + Nicotinamide adenine dinucleotide phosphate - reduced  (cytosol)
   Genes: WP_037082110.1

5. Acyl CoA dehydrogenase  isobutyryl CoA, EC 1.3.99.2
   O2 + 2 Isobutyryl-CoA => 2 H2O + 2 2-Methylprop-2-enoyl-CoA  (cytosol)
   Genes: WP_041363832.1 or WP_041366105.1

6. Dihydroxy-acid dehydratase (2,3-dihydroxy-3-methylbutanoate), EC 4.2.1.9
   (R)-2,3-Dihydroxy-3-methylbutanoate => 3-Methyl-2-oxobutanoate + H2O  (cytosol)
   Genes: WP_038585875.1 or WP_038588052.1 or WP_038590879.1 or WP_051909623.1

7. 2-isopropylmalate synthase, EC 2.3.3.13
   3-Methyl-2-oxobutanoate + Acetyl-CoA + H2O => 3-Carboxy-3-hydroxy-4-methylpentanoate + Coenzyme A + H+  (cytosol)
   Genes: WP_038585281.1 or WP_038588397.1

8. 2-isopropylmalate hydratase, EC 4.2.1.33
   2-Isopropylmaleate + H2O <=> 3-Carboxy-3-hydroxy-4-methylpentanoate  (cytosol)
   Genes: WP_038590957.1 or (WP_038590957.1 and WP_038591498.1)

9. Valine transaminase, EC 2.6.1.6
   2-Oxoglutarate + L-Valine <=> 3-Methyl-2-oxobutanoate + L-Glutamate  (cytosol)
   Genes: WP_038584736.1

10. Isoleucine transaminase, EC 2.6.1.42
   2-Oxoglutarate + L-Isoleucine <=> (S)-3-Methyl-2-oxopentanoate + L-Glutamate  (cytosol)
   Genes: WP_038584736.1

11. Leucine transaminase (irreversible), EC 2.6.1.67
   4-Methyl-2-oxopentanoate + L-Glutamate => 2-Oxoglutarate + L-Leucine  (cytosol)
   Genes: WP_038584736.1

12. 3-isopropylmalate dehydrogenase, EC 1.1.1.85
   3-Carboxy-2-hydroxy-4-methylpentanoate + Nicotinamide adenine dinucleotide => 3-Carboxy-4-methyl-2-oxopentanoate + H+ + Nicotinamide adenine dinucleotide - reduced  (cytosol)
   Genes: WP_038591503.1

13. 2-Oxo-4-methyl-3-carboxypentanoate decarboxylation, EC 1.1.1.85
   3-Carboxy-4-methyl-2-oxopentanoate + H+ => 4-Methyl-2-oxopentanoate + CO2  (cytosol)
   Genes: none (spontaneous)

14. 3-isopropylmalate dehydratase, EC 4.2.1.33
   3-Carboxy-2-hydroxy-4-methylpentanoate <=> 2-Isopropylmaleate + H2O  (cytosol)
   Genes: WP_038590957.1 or (WP_038590957.1 and WP_038591498.1)

15. L-threonine deaminase, EC 4.3.1.19
   L-Threonine => 2-Oxobutanoate + Ammonium  (cytosol)
   Genes: WP_038591088.1 or WP_038593231.1 or WP_041365850.1 or WP_051909381.1

16. 2-aceto-2-hydroxybutanoate synthase, EC 2.2.1.6
   2-Oxobutanoate + H+ + Pyruvate => (S)-2-Aceto-2-hydroxybutanoate + CO2  (cytosol)
   Genes: WP_038543428.1 and WP_038587453.1

17. Ketol-acid reductoisomerase (2-Acetolactate), EC 1.1.1.86
   (S)-2-Aceto-2-hydroxybutanoate + H+ + Nicotinamide adenine dinucleotide phosphate - reduced <=> (R)-2,3-Dihydroxy-3-methylpentanoate + Nicotinamide adenine dinucleotide phosphate  (cytosol)
   Genes: WP_037082110.1

18. Dihydroxy-acid dehydratase (2,3-dihydroxy-3-methylpentanoate), EC 4.2.1.9
   (R)-2,3-Dihydroxy-3-methylpentanoate => (S)-3-Methyl-2-oxopentanoate + H2O  (cytosol)
   Genes: WP_038585875.1 or WP_038588052.1 or WP_038590879.1 or WP_051909623.1

Subsystem: Valine, leucine, and isoleucine metabolism